# Retinol metabolism - Dasypus novemcinctus (nine-banded armadillo)
KEGG pathway dnm00830
Organism: Dasypus novemcinctus (nine-banded armadillo) (Eukaryotes > Animals > Mammals > other Eutheria)
Projected from a reference pathway through KEGG orthologs, so not all of it need apply to this organism.
Class: Metabolism > Metabolism of cofactors and vitamins

Reactions
  beta-Carotene => Retinal. beta-Carotene + Oxygen <=> 2 Retinal (R00032, EC 1.13.11.63). Catalysed by beta-carotene 15,15'-dioxygenase: BCO1 (101437188).
  Retinal => Retinoate. Retinal + NAD+ + H2O <=> Retinoate + NADH + H+ (R02123, EC 1.2.1.36). Catalysed by retinal dehydrogenase: ALDH1A1 (101411196), ALDH1A3 (101417301), ALDH1A2 (101421471).
  Retinoate => all-trans-Retinoyl-beta-glucuronide. Retinoate + UDP-glucuronate <=> all-trans-Retinoyl-beta-glucuronide + UDP (R02902, EC 2.4.1.17). Catalysed by glucuronosyltransferase: 101429198, 101429936, 101430379, 101436400, 101437136, 101439015, 101440732.
  Retinoate => all-trans-18-Hydroxyretinoic acid. Retinoate + [Reduced NADPH---hemoprotein reductase] + Oxygen <=> all-trans-18-Hydroxyretinoic acid + [Oxidized NADPH---hemoprotein reductase] + H2O (R08390, EC 1.14.14.1, 1.14.14.-). Catalysed by cytochrome P450 family 1 subfamily A1: CYP1A1 (101423437); cytochrome P450 family 2 subfamily A: 101416547; cytochrome P450 family 2 subfamily B: 101434321, 101439883; cytochrome P450 family 2 subfamily C: 101414777, 101433008, 101433204, 101434138, 101434218, 101435423, 101436676, 101437101, 101437727; cytochrome P450 family 3 subfamily A: 101412004, 101412143, 101442567, 101443605; long-chain fatty acid omega-monooxygenase: CYP4A11 (101422541); cytochrome P450 family 26 subfamily A: CYP26A1 (101433071); cytochrome P450 family 26 subfamily B: CYP26B1 (101416732); cytochrome P450 family 26 subfamily C: CYP26C1 (101411521).
  Retinoate => all-trans-5,6-Epoxyretinoic acid. Retinoate + NADPH + H+ + Oxygen <=> all-trans-5,6-Epoxyretinoic acid + NADP+ + H2O (R08391, EC 1.14.14.1). Catalysed by cytochrome P450 family 2 subfamily A: 101416547; cytochrome P450 family 2 subfamily B: 101434321, 101439883; cytochrome P450 family 2 subfamily S1: CYP2S1 (101438609); cytochrome P450 family 3 subfamily A: 101412004, 101412143, 101442567, 101443605.
  Retinoate => all-trans-4-Hydroxyretinoic acid. Retinoate + [Reduced NADPH---hemoprotein reductase] + Oxygen <=> all-trans-4-Hydroxyretinoic acid + [Oxidized NADPH---hemoprotein reductase] + H2O (R08392, EC 1.14.14.1, 1.14.14.-). Catalysed by cytochrome P450 family 1 subfamily A1: CYP1A1; cytochrome P450 family 1 subfamily A2: 101424165, 101426385, 101432104; cytochrome P450 family 2 subfamily A: 101416547; cytochrome P450 family 2 subfamily B: 101434321, 101439883; cytochrome P450 family 2 subfamily C: 101414777, 101433008, 101433204, 101434138, 101434218, 101435423, 101436676, 101437101, 101437727; cytochrome P450 family 2 subfamily S1: CYP2S1; cytochrome P450 family 3 subfamily A: 101412004, 101412143, 101442567, 101443605; cytochrome P450 family 26 subfamily A: CYP26A1; cytochrome P450 family 26 subfamily B: CYP26B1; cytochrome P450 family 26 subfamily C: CYP26C1.
  Retinal => Retinoate. Retinal + Oxygen + H2O <=> Retinoate + Hydrogen peroxide (R02125, EC 1.2.3.1). Catalysed by aldehyde oxidase: 101442318, 101443649, 101444097.
  11-cis-Retinal <=> 11-cis-Retinol. 11-cis-Retinol + NAD+ <=> 11-cis-Retinal + NADH + H+ (R03048, EC 1.1.1.315, 1.1.1.-). Catalysed by 11-cis-retinol dehydrogenase / 3alpha-hydroxysteroid dehydrogenase: RDH5 (101444166); retinol dehydrogenase 10: RDH10 (101419066).
  11-cis-Retinol => 11-cis-Retinyl palmitate. Palmitoyl-CoA + 11-cis-Retinol <=> CoA + 11-cis-Retinyl palmitate (R08381, EC 2.3.1.76). Catalysed by diacylglycerol O-acyltransferase 1: DGAT1 (101439107).
  11-cis-Retinol => 11-cis-Retinyl palmitate. Palmitoylphosphatidylcholine + 11-cis-Retinol <=> 11-cis-Retinyl palmitate + 2-Acyl-sn-glycero-3-phosphocholine (R08389, EC 2.3.1.135). Catalysed by phosphatidylcholine-retinol O-acyltransferase: LRAT (101439300).
  11-cis-Retinal <=> 11-cis-Retinol. 11-cis-Retinol + NADP+ <=> 11-cis-Retinal + NADPH + H+ (R08380, EC 1.1.1.-). Catalysed by retinol dehydrogenase 10: RDH10; retinol dehydrogenase 11: RDH11 (101436162).
  9-cis-Retinol <=> 9-cis-Retinal. 9-cis-Retinol + NAD+ <=> 9-cis-Retinal + NADH + H+ (R08382, EC 1.1.1.315). Catalysed by 11-cis-retinol dehydrogenase / 3alpha-hydroxysteroid dehydrogenase: RDH5.
  9-cis-Retinal => 9-cis-Retinoic acid. 9-cis-Retinal + Oxygen + H2O <=> 9-cis-Retinoic acid + Hydrogen peroxide (R08384, EC 1.2.3.1). Catalysed by aldehyde oxidase: 101442318, 101443649, 101444097.
  9-cis-Retinal => 9-cis-Retinoic acid. 9-cis-Retinal + NAD+ + H2O <=> 9-cis-Retinoic acid + NADH + H+ (R08385, EC 1.2.1.36). Catalysed by retinal dehydrogenase: ALDH1A1, ALDH1A3, ALDH1A2.
  9-cis-Retinol <=> 9-cis-Retinal. 9-cis-Retinol + NADP+ <=> 9-cis-Retinal + NADPH + H+ (R08383, EC 1.1.1.-). Catalysed by dehydrogenase/reductase SDR family member 4: 101445042; retinol dehydrogenase 11: RDH11; retinol dehydrogenase 12: RDH12 (101437133).
  Retinol <=> Retinal. Retinol + NAD+ <=> Retinal + NADH + H+ (R02124, EC 1.1.1.1, 1.1.1.105). Catalysed by S-(hydroxymethyl)glutathione dehydrogenase / alcohol dehydrogenase: ADH5 (101422665); retinol dehydrogenase / 3alpha-hydroxysteroid dehydrogenase: DHRS9 (101429040); retinol dehydrogenase 16: RDH16 (101441792); alcohol dehydrogenase 1/7: 101415436, 101419218, 101419653, 101419877, 101420379, 101420754, 101421477, 101421982, 101425981, 101426418, 101429291; alcohol dehydrogenase 4: ADH4 (101422220); all-trans-retinol dehydrogenase (NAD+): SDR16C5 (101433653); dehydrogenase/reductase SDR family member 7C: DHRS7C (101435220).
  Retinol => Retinyl ester. Acyl-CoA + Retinol <=> CoA + Retinyl ester (R02366, EC 2.3.1.76). Catalysed by diacylglycerol O-acyltransferase 1: DGAT1; diacylglycerol O-acyltransferase 2-like protein 4: AWAT2 (101423860).
  Retinyl ester => Retinol. Retinyl palmitate + H2O <=> Retinol + Hexadecanoic acid (R02368, EC 3.1.1.-). Catalysed by patatin-like phospholipase domain-containing protein 4: PNPLA4 (101424779).
  Retinol <=> Retinyl palmitate. Palmitoyl-CoA + Retinol <=> CoA + Retinyl palmitate (R02367, EC 2.3.1.76). Catalysed by diacylglycerol O-acyltransferase 1: DGAT1; diacylglycerol O-acyltransferase 2-like protein 4: AWAT2.
  Retinol => all-trans-13,14-Dihydroretinol. all-trans-13,14-Dihydroretinol + Acceptor <=> Retinol + Reduced acceptor (R07163, EC 1.3.99.23). Catalysed by all-trans-retinol 13,14-reductase: RETSAT (101416452).
  Retinol <=> Retinal. Retinol + NADP+ <=> Retinal + NADPH + H+ (R08379, EC 1.1.1.300, 1.1.1.-). Catalysed by short-chain dehydrogenase/reductase 3: DHRS3 (101417782); dehydrogenase/reductase SDR family member 4: 101445042; retinol dehydrogenase 8: RDH8 (101431408); retinol dehydrogenase 10: RDH10; retinol dehydrogenase 11: RDH11; retinol dehydrogenase 12: RDH12; retinol dehydrogenase 13: RDH13 (101417096).
  Retinol => Retinyl ester. Phosphatidylcholine + Retinol <=> 2-Acyl-sn-glycero-3-phosphocholine + Retinyl ester (R08387, EC 2.3.1.135). Catalysed by phosphatidylcholine-retinol O-acyltransferase: LRAT.
  Retinyl ester => 11-cis-Retinol. Retinyl ester + H2O <=> 11-cis-Retinol + Fatty acid (R08388, EC 3.1.1.64). Catalysed by retinoid isomerohydrolase / lutein isomerase: RPE65 (101422039).
  Retinol => all-trans-3,4-Didehydroretinol. Retinol + 2 Reduced adrenal ferredoxin + 2 H+ + Oxygen <=> all-trans-3,4-Didehydroretinol + 2 Oxidized adrenal ferredoxin + 2 H2O (R11952, EC 1.14.19.53). Catalysed by all-trans-retinol 3,4-desaturase: CYP27C1 (101412325).
